Organism: Rickettsia felis str. Pedreira. Proteins placed by automatic annotation (unreviewed entries).

Sub-pathway: menaquinol from 1,4-dihydroxy-2-naphthoate
Step 2 of 2: demethylmenaquinone methyltransferase (EC 2.1.1.163); 2-methoxy-6-polyprenyl-1,4-benzoquinol methylase (EC 2.1.1.201). Genes: ubiE (RFEPED_0647, A0A0F3MR56)
  a 2-demethylmenaquinol + S-adenosyl-L-methionine = a menaquinol + S-adenosyl-L-homocysteine + H(+) [RHEA:42640]
  a 2-methoxy-6-(all-trans-polyprenyl)benzene-1,4-diol + S-adenosyl-L-methionine = a 5-methoxy-2-methyl-3-(all-trans-polyprenyl)benzene-1,4-diol + S-adenosyl-L-homocysteine + H(+) [RHEA:28286]

Pathway: menaquinone biosynthesis (quinol/quinone metabolism) in Rickettsia felis str. Pedreira.
